Organism: Phyllostachys edulis
Source: MapMan bin assignment (PLAZA 5.0)

Genes assigned to this bin (3):
- PH02Gene16722
- PH02Gene23231
- PH02Gene27627

MapMan bin: Carbohydrate metabolism > gluconeogenesis > pyruvate orthophosphate dikinase activity > pyruvate orthophosphate dikinase
Identifier: 3.10.2.1
Parent bin: Carbohydrate metabolism > gluconeogenesis > pyruvate orthophosphate dikinase activity
